EMBL GEMs Thiohalomonas denitrificans HLD2: Cysteine Metabolism
Organism: Thiohalomonas denitrificans HLD2
12 reactions and 16 genes.
The model file names no subsystems; reactions are grouped by the subsystem or pathway that their identifiers have in BiGG, VMH, KEGG or MetaCyc, so a group may be only a fragment of its pathway.

- Cys-Gly + H2O => L-Cysteine + Glycine in the cytosol. Alanyl aminopeptidase (cys-gly) (EC 3.4.13.18), encoded by WP_092993305.1 or WP_092993741.1 or WP_092994570.1.
- L-Cysteine + H2O => Hydrogen sulfide + Ammonium + Pyruvate in the cytosol. Cysteine Desulfhydrase (EC 4.4.1.8), encoded by WP_092997718.1.
- O-Acetyl-L-serine + Hydrogen sulfide => Acetate + L-Cysteine + H+ in the cytosol. Cysteine synthase (EC 2.5.1.65), encoded by WP_092995569.1 or WP_092997718.1.
- L-Cysteine => L-Alanine + Sulfur in the cytosol. Cysteine desulfurase, encoded by WP_092993741.1.
- ATP + GTP + H2O + Sulfate => Adenosine 5'-phosphosulfate + GDP + Phosphate + Diphosphate in the cytosol. Sulfate adenyltransferase (EC 2.7.7.4), encoded by WP_092992283.1.
- Adenosine 5'-phosphosulfate + ATP => ADP + H+ + 3'-Phosphoadenylyl sulfate in the cytosol. Adenylyl-sulfate kinase (EC 2.7.1.25), encoded by WP_092991527.1 or WP_092994929.1 or WP_092999013.1.
- 3'-Phosphoadenylyl sulfate + Reduced thioredoxin => 2 H+ + Adenosine 3',5'-bisphosphate + Sulfite + Oxidized thioredoxin in the cytosol. Phosphoadenylyl-sulfate reductase (thioredoxin) (EC 1.8.4.8), encoded by WP_092991851.1 or WP_092998624.1.
- H2O + Adenosine 3',5'-bisphosphate => AMP + Phosphate in the cytosol. 3',5'-bisphosphate nucleotidase (EC 3.1.3.7), encoded by WP_092999089.1.
- Glutaredoxin (reduced) + 3'-Phosphoadenylyl sulfate => Glutaredoxin (oxidized) + 2 H+ + Adenosine 3',5'-bisphosphate + Sulfite in the cytosol. Phosphoadenylyl-sulfate reductase (glutaredoxin) (EC 1.8.4.8), encoded by WP_092994447.1 or WP_092998365.1.
- Acetyl-CoA + L-Serine <=> O-Acetyl-L-serine + Coenzyme A in the cytosol. Serine O-acetyltransferase (EC 2.3.1.30), encoded by WP_092993732.1 or WP_092996957.1.
- O-Acetyl-L-serine + Thiosulfate => Acetate + S-Sulfo-L-cysteine in the cytosol. O-acetyl-L-serine sulfhydrylase (EC 2.5.1.47), encoded by WP_092995569.1.
- 2 Reduced glutathione + S-Sulfo-L-cysteine => L-Cysteine + Oxidized glutathione + H+ + Sulfite in the cytosol. S-sulfo-L-cysteine sulfite lyase, no gene assigned.

Genes: WP_092991527.1, WP_092994929.1, WP_092999013.1, WP_092993305.1, WP_092993741.1, WP_092994570.1, WP_092999089.1, WP_092997718.1, WP_092995569.1, WP_092991851.1, WP_092998624.1, WP_092994447.1, WP_092998365.1, WP_092992283.1, WP_092993732.1, WP_092996957.1